One subsystem of 16bestgem Ectocarpus crouaniorum 2c MALE, a genome-scale metabolic model of Ectocarpus crouaniorum: 3 reactions and 12 genes.

- H+ + L-dopa -> dopamine + CO2 in the cytosol. 3-Hydroxy-L-tyrosine carboxy-lyase, encoded by (E_crouaniorum_2c_M_contig60_15776_1) or (E_crouaniorum_2c_M_contig23_7071_1) or (E_crouaniorum_2c_M_contig9_17419_1) or (E_crouaniorum_2c_M_contig60_15776_1 and E_crouaniorum_2c_M_contig60_15775_1) or (E_crouaniorum_2c_M_contig60_15775_1) or (E_crouaniorum_2c_M_contig6_15261_1).
- L-tyrosine + 2-oxoglutarate <-> 3-(4-hydroxyphenyl)pyruvate + L-glutamate in the cytosol. L-Tyrosine:2-oxoglutarate aminotransferase, encoded by (E_crouaniorum_2c_M_contig17_3731_1) or (E_crouaniorum_2c_M_contig32_9905_1) or (E_crouaniorum_2c_M_contig2_5326_1) or (E_crouaniorum_2c_M_contig9_17579_1) or (E_crouaniorum_2c_M_contig54_14798_1) or (E_crouaniorum_2c_M_contig34_10365_1) or (E_crouaniorum_2c_M_contig1_94_1).
- L-tyrosine + H+ -> tyramine + CO2 in the cytosol. L-Tyrosine carboxy-lyase, encoded by (E_crouaniorum_2c_M_contig60_15776_1) or (E_crouaniorum_2c_M_contig9_17419_1) or (E_crouaniorum_2c_M_contig23_7071_1) or (E_crouaniorum_2c_M_contig60_15775_1) or (E_crouaniorum_2c_M_contig60_15776_1 and E_crouaniorum_2c_M_contig60_15775_1) or (E_crouaniorum_2c_M_contig6_15261_1).

Genes: E_crouaniorum_2c_M_contig60_15776_1, E_crouaniorum_2c_M_contig23_7071_1, E_crouaniorum_2c_M_contig9_17419_1, E_crouaniorum_2c_M_contig60_15775_1, E_crouaniorum_2c_M_contig6_15261_1, E_crouaniorum_2c_M_contig17_3731_1, E_crouaniorum_2c_M_contig32_9905_1, E_crouaniorum_2c_M_contig2_5326_1, E_crouaniorum_2c_M_contig9_17579_1, E_crouaniorum_2c_M_contig54_14798_1, E_crouaniorum_2c_M_contig34_10365_1, E_crouaniorum_2c_M_contig1_94_1

Subsystem: (S)-reticuline biosynthesis I